MapMan bin: Cell division > cell cycle organisation > metaphase to anaphase transition > Anaphase-Promoting Complex/Cyclosome (APC/C)-dependent ubiquitination > APC/C E3 ubiquitin protein ligase complex > catalytic core subcomplex
Species: Zea mays
Database: MapMan bin assignment (MapMan store resource 537)
Identifier: 13.2.4.1.1.3
Parent bin: Cell division > cell cycle organisation > metaphase to anaphase transition > Anaphase-Promoting Complex/Cyclosome (APC/C)-dependent ubiquitination > APC/C E3 ubiquitin protein ligase complex
Child terms with annotated genes: Cell division > cell cycle organisation > metaphase to anaphase transition > Anaphase-Promoting Complex/Cyclosome (APC/C)-dependent ubiquitination > APC/C E3 ubiquitin protein ligase complex > catalytic core subcomplex > scaffold component APC2 (1); Cell division > cell cycle organisation > metaphase to anaphase transition > Anaphase-Promoting Complex/Cyclosome (APC/C)-dependent ubiquitination > APC/C E3 ubiquitin protein ligase complex > catalytic core subcomplex > component APC10 (2); Cell division > cell cycle organisation > metaphase to anaphase transition > Anaphase-Promoting Complex/Cyclosome (APC/C)-dependent ubiquitination > APC/C E3 ubiquitin protein ligase complex > catalytic core subcomplex > component APC11 (1)

Cell division > cell cycle organisation > metaphase to anaphase transition > Anaphase-Promoting Complex/Cyclosome (APC/C)-dependent ubiquitination > APC/C E3 ubiquitin protein ligase complex > catalytic core subcomplex > scaffold component APC2 (1):
LOC103626410

Cell division > cell cycle organisation > metaphase to anaphase transition > Anaphase-Promoting Complex/Cyclosome (APC/C)-dependent ubiquitination > APC/C E3 ubiquitin protein ligase complex > catalytic core subcomplex > component APC10 (2):
LOC100282264, LOC100502261

Cell division > cell cycle organisation > metaphase to anaphase transition > Anaphase-Promoting Complex/Cyclosome (APC/C)-dependent ubiquitination > APC/C E3 ubiquitin protein ligase complex > catalytic core subcomplex > component APC11 (1):
- Zm00001d028837
